A KEGG organism pathway
Organism: Faecalitalea cylindroides (Prokaryotes > Bacteria > other Bacillota > Faecalitalea)
The steps and any description are KEGG's general ones. This genome's genes are matched to them by orthology.

## Reactions
* L-Aspartate => L-Asparagine. ATP + L-Aspartate + Ammonia <=> AMP + Diphosphate + L-Asparagine (R00483, EC 6.3.1.1). Catalysed by aspartate--ammonia ligase: EC1_16070.
* L-Asparagine => L-Aspartate. L-Asparagine + H2O <=> L-Aspartate + Ammonia (R00485, EC 3.5.1.1). Catalysed by L-asparaginase: EC1_07950.
* Glycine <=> L-Serine. 5,10-Methylenetetrahydrofolate + Glycine + H2O <=> Tetrahydrofolate + L-Serine (R00945, EC 2.1.2.1). Catalysed by glycine hydroxymethyltransferase: EC1_07610.

Name of this pathway: Cyanoamino acid metabolism - Faecalitalea cylindroides
KEGG pathway euc00460
Class: Metabolism > Metabolism of other amino acids
